Regulon: TRIUR3_03219 targets
Species: Triticum urartu
Database: PlantRegMap
Method: promoter scan with the factor's binding motif, no further support

Genes with the motif in their promoter (758):
TRIUR3_13124 TRIUR3_19961 TRIUR3_16175 TRIUR3_27001 TRIUR3_07501 EPlTURG00000002034 EPlTURG00000000426 TRIUR3_00076 TRIUR3_00210 TRIUR3_16387 TRIUR3_15302 TRIUR3_18373 TRIUR3_08152 EPlTURG00000000828 TRIUR3_12988 TRIUR3_19537 TRIUR3_28051 EPlTURG00000000579 TRIUR3_17180 TRIUR3_06216 TRIUR3_13222 TRIUR3_20697 EPlTURG00000000081 TRIUR3_00069 TRIUR3_22731
TRIUR3_32521 TRIUR3_15644 TRIUR3_22901 TRIUR3_30748 TRIUR3_31121 TRIUR3_01891 TRIUR3_11615 TRIUR3_32897 TRIUR3_05673 TRIUR3_20763 TRIUR3_32960 TRIUR3_07446 TRIUR3_05196 TRIUR3_21304 TRIUR3_03356 TRIUR3_25752 TRIUR3_14253 TRIUR3_34880 TRIUR3_06455 TRIUR3_26289 TRIUR3_24609 TRIUR3_15667 TRIUR3_35295 TRIUR3_00633 TRIUR3_17810
TRIUR3_05934 TRIUR3_34887 TRIUR3_03521 TRIUR3_19332 TRIUR3_20572 TRIUR3_19305 TRIUR3_04782 TRIUR3_12084 TRIUR3_23466 TRIUR3_13343 TRIUR3_15169 TRIUR3_01487 TRIUR3_20624 EPlTURG00000001923 TRIUR3_17105 TRIUR3_29507 TRIUR3_33872 TRIUR3_13465 TRIUR3_26718 TRIUR3_15627 TRIUR3_10897 TRIUR3_18897 TRIUR3_25534 TRIUR3_31115 TRIUR3_33219
TRIUR3_24727 TRIUR3_21258 TRIUR3_18191 TRIUR3_34398 TRIUR3_11730 TRIUR3_08025 TRIUR3_00627 TRIUR3_08140 TRIUR3_30047 TRIUR3_00516 TRIUR3_17011 TRIUR3_08962 TRIUR3_17856 TRIUR3_21209 TRIUR3_28133 TRIUR3_26347 TRIUR3_30570 EPlTURG00000000287 TRIUR3_26557 TRIUR3_23566 TRIUR3_22892 TRIUR3_23670 TRIUR3_17930 TRIUR3_08246 EPlTURG00000000094
TRIUR3_00402 TRIUR3_27791 TRIUR3_17826 TRIUR3_17751 TRIUR3_17204 TRIUR3_05611 TRIUR3_22477 TRIUR3_09610 TRIUR3_23598 TRIUR3_03509 TRIUR3_24911 TRIUR3_10302 TRIUR3_13422 TRIUR3_09007 EPlTURG00000001610 TRIUR3_13118 TRIUR3_34360 TRIUR3_00186 TRIUR3_15782 TRIUR3_28007 EPlTURG00000001407 TRIUR3_05153 TRIUR3_07193 TRIUR3_19563 TRIUR3_29261
TRIUR3_19793 TRIUR3_08169 TRIUR3_16884 TRIUR3_25978 TRIUR3_05477 TRIUR3_13635 EPlTURG00000001585 TRIUR3_15331 TRIUR3_13320 TRIUR3_06317 TRIUR3_09505 TRIUR3_21993 TRIUR3_27984 TRIUR3_32868 TRIUR3_06808 TRIUR3_03787 TRIUR3_09496 TRIUR3_01510 EPlTURG00000010020 TRIUR3_13220 TRIUR3_28252 TRIUR3_16982 TRIUR3_11052 TRIUR3_14643 TRIUR3_19599
TRIUR3_07868 TRIUR3_22680 TRIUR3_05239 TRIUR3_16917 TRIUR3_34159 TRIUR3_01781 TRIUR3_29341 TRIUR3_07829 EPlTURG00000010081 TRIUR3_12701 TRIUR3_10183 TRIUR3_34087 TRIUR3_02452 TRIUR3_26024 TRIUR3_18898 EPlTURG00000000634 TRIUR3_17094 TRIUR3_05249 TRIUR3_18815 TRIUR3_11437 EPlTURG00000001572 TRIUR3_05446 TRIUR3_04278 TRIUR3_34096 TRIUR3_30244
TRIUR3_16807 TRIUR3_19598 TRIUR3_21007 EPlTURG00000001576 TRIUR3_28045 TRIUR3_32052 TRIUR3_23227 TRIUR3_14488 TRIUR3_32169 TRIUR3_00622 TRIUR3_16988 TRIUR3_10611 TRIUR3_18492 EPlTURG00000000886 TRIUR3_12181 TRIUR3_19806 TRIUR3_25513 TRIUR3_23106 TRIUR3_20759 TRIUR3_12758 TRIUR3_00339 TRIUR3_04667 TRIUR3_19295 TRIUR3_00096 TRIUR3_29356
TRIUR3_21195 TRIUR3_12657 EPlTURG00000000443 TRIUR3_28526 TRIUR3_21468 TRIUR3_22333 TRIUR3_22373 TRIUR3_07376 EPlTURG00000002626 TRIUR3_02271 TRIUR3_08209 TRIUR3_11929 TRIUR3_30953 TRIUR3_23736 EPlTURG00000001487 TRIUR3_08787 TRIUR3_28209 EPlTURG00000001594 TRIUR3_13327 TRIUR3_18730 EPlTURG00000001464 TRIUR3_00842 TRIUR3_17378 TRIUR3_05318 TRIUR3_26006
TRIUR3_27837 TRIUR3_09866 TRIUR3_30027 TRIUR3_04337 TRIUR3_17362 TRIUR3_27882 TRIUR3_02733 EPlTURG00000001131 TRIUR3_24910 TRIUR3_33548 TRIUR3_26610 TRIUR3_01762 TRIUR3_01040 EPlTURG00000010044 TRIUR3_16883 TRIUR3_15029 TRIUR3_24370 TRIUR3_15691 TRIUR3_31503 TRIUR3_07638 TRIUR3_05328 TRIUR3_30076 TRIUR3_19553 TRIUR3_14275 TRIUR3_22025
TRIUR3_32853 EPlTURG00000000589 TRIUR3_32823 TRIUR3_25682 TRIUR3_34296 TRIUR3_03736 TRIUR3_00569 TRIUR3_24530 TRIUR3_25254 TRIUR3_21370 TRIUR3_19700 TRIUR3_00081 TRIUR3_21077 TRIUR3_29040 TRIUR3_16641 TRIUR3_27221 EPlTURG00000000371 TRIUR3_17385 TRIUR3_24188 EPlTURG00000002169 TRIUR3_20444 EPlTURG00000001828 TRIUR3_24457 TRIUR3_12569 TRIUR3_01767
EPlTURG00000002088 TRIUR3_26750 EPlTURG00000002412 EPlTURG00000000137 TRIUR3_15351 TRIUR3_11858 TRIUR3_12140 TRIUR3_09874 TRIUR3_12464 TRIUR3_03865 TRIUR3_02713 TRIUR3_32085 TRIUR3_27703 TRIUR3_24876 TRIUR3_03639 TRIUR3_28304 TRIUR3_07412 TRIUR3_31204 TRIUR3_03624 EPlTURG00000001759 TRIUR3_12859 TRIUR3_21951 TRIUR3_22945 TRIUR3_02813 TRIUR3_13068
TRIUR3_14306 TRIUR3_18518 TRIUR3_15878 TRIUR3_00394 TRIUR3_15483 TRIUR3_04246 TRIUR3_14874 TRIUR3_13453 TRIUR3_17083 TRIUR3_22546 TRIUR3_04206 TRIUR3_20190 TRIUR3_25027 TRIUR3_30019 TRIUR3_10307 EPlTURG00000001862 TRIUR3_21821 TRIUR3_10767 TRIUR3_08180 TRIUR3_15055 TRIUR3_33820 TRIUR3_31363 TRIUR3_17663 TRIUR3_29954 TRIUR3_21100
TRIUR3_01912 TRIUR3_26854 TRIUR3_09792 TRIUR3_03012 TRIUR3_09051 TRIUR3_20058 TRIUR3_35197 EPlTURG00000001474 TRIUR3_24253 TRIUR3_31181 TRIUR3_24494 TRIUR3_11792 TRIUR3_10259 TRIUR3_06861 TRIUR3_13620 TRIUR3_19722 TRIUR3_06870 TRIUR3_19029 TRIUR3_04740 EPlTURG00000002405 TRIUR3_10634 TRIUR3_27419 TRIUR3_24898 TRIUR3_03632 TRIUR3_05936
TRIUR3_26203 TRIUR3_30515 TRIUR3_27573 TRIUR3_32665 TRIUR3_16893 TRIUR3_01324 TRIUR3_17334 TRIUR3_06834 EPlTURG00000000376 TRIUR3_05852 TRIUR3_02889 TRIUR3_32991 TRIUR3_32832 TRIUR3_16558 TRIUR3_10056 TRIUR3_32442 EPlTURG00000000421 TRIUR3_01952 EPlTURG00000000225 TRIUR3_31913 TRIUR3_00357 TRIUR3_14241 TRIUR3_31401 TRIUR3_29542 TRIUR3_15590
TRIUR3_20671 TRIUR3_05502 EPlTURG00000001187 TRIUR3_16894 TRIUR3_28730 EPlTURG00000000447 TRIUR3_12930 TRIUR3_10800 TRIUR3_10523 TRIUR3_30510 EPlTURG00000001917 TRIUR3_15636 TRIUR3_11132 TRIUR3_32678 TRIUR3_21285 TRIUR3_33680 TRIUR3_06285 TRIUR3_31099 TRIUR3_01157 TRIUR3_34729 TRIUR3_24942 TRIUR3_02403 TRIUR3_17399 TRIUR3_23181 TRIUR3_35340
TRIUR3_22118 TRIUR3_12574 TRIUR3_18226 TRIUR3_24579 TRIUR3_15672 TRIUR3_15143 TRIUR3_28535 TRIUR3_00444 TRIUR3_18535 TRIUR3_34963 TRIUR3_00185 TRIUR3_26688 TRIUR3_21057 TRIUR3_17246 TRIUR3_09806 EPlTURG00000001220 EPlTURG00000000763 EPlTURG00000000590 TRIUR3_27619 TRIUR3_18599 TRIUR3_23015 TRIUR3_10440 EPlTURG00000000027 TRIUR3_32817 TRIUR3_00861
TRIUR3_09621 TRIUR3_06921 TRIUR3_18886 TRIUR3_34580 TRIUR3_31726 EPlTURG00000002516 TRIUR3_13146 TRIUR3_35209 TRIUR3_17997 TRIUR3_34725 TRIUR3_06465 TRIUR3_16288 TRIUR3_27914 TRIUR3_15683 EPlTURG00000001247 EPlTURG00000002619 TRIUR3_23354 TRIUR3_12780 TRIUR3_04427 TRIUR3_25807 TRIUR3_07776 TRIUR3_07202 TRIUR3_23858 TRIUR3_28945 TRIUR3_03549
TRIUR3_23399 TRIUR3_26983 TRIUR3_26536 EPlTURG00000001871 TRIUR3_31507 TRIUR3_21576 TRIUR3_31364 TRIUR3_16176 TRIUR3_31135 EPlTURG00000001830 TRIUR3_17373 TRIUR3_23545 TRIUR3_11345 TRIUR3_09738 TRIUR3_01002 EPlTURG00000001228 TRIUR3_30532 TRIUR3_28187 TRIUR3_01861 TRIUR3_19562 EPlTURG00000000315 TRIUR3_10129 TRIUR3_06461 TRIUR3_10589 TRIUR3_31336
TRIUR3_20348 TRIUR3_02714 TRIUR3_23499 TRIUR3_10439 TRIUR3_11057 TRIUR3_09407 TRIUR3_28330 TRIUR3_21416 TRIUR3_02843 TRIUR3_21193 TRIUR3_15951 EPlTURG00000000711 TRIUR3_05981 TRIUR3_28728 EPlTURG00000001457 TRIUR3_34266 TRIUR3_21683 TRIUR3_27077 TRIUR3_27545 TRIUR3_02424 TRIUR3_23935 TRIUR3_14802 TRIUR3_29265 TRIUR3_06954 TRIUR3_12970
TRIUR3_24275 TRIUR3_07730 TRIUR3_14463 TRIUR3_13804 TRIUR3_29297 TRIUR3_33053 TRIUR3_00844 TRIUR3_32546 TRIUR3_30708 TRIUR3_09881 TRIUR3_31874 TRIUR3_18928 TRIUR3_15734 TRIUR3_12437 TRIUR3_30202 EPlTURG00000000549 EPlTURG00000000133 TRIUR3_17416 TRIUR3_17514 TRIUR3_00585 TRIUR3_09918 TRIUR3_06183 TRIUR3_35352 TRIUR3_22120 TRIUR3_03558
TRIUR3_30592 EPlTURG00000002054 TRIUR3_08177 EPlTURG00000010032 TRIUR3_15064 TRIUR3_09282 TRIUR3_31669 TRIUR3_31192 TRIUR3_24654 TRIUR3_01305 TRIUR3_24576 TRIUR3_33336 TRIUR3_04534 TRIUR3_05166 TRIUR3_34876 TRIUR3_25143 TRIUR3_31224 TRIUR3_30652 TRIUR3_12748 TRIUR3_30396 TRIUR3_19082 TRIUR3_28631 TRIUR3_14835 TRIUR3_18224 TRIUR3_05646
TRIUR3_31458 TRIUR3_32424 TRIUR3_11482 TRIUR3_21154 TRIUR3_06585 TRIUR3_11112 TRIUR3_19408 TRIUR3_18097 TRIUR3_29271 TRIUR3_32756 EPlTURG00000000724 TRIUR3_18216 TRIUR3_27644 TRIUR3_15120 TRIUR3_02608 TRIUR3_14837 TRIUR3_00227 TRIUR3_11957 TRIUR3_01360 TRIUR3_17884 TRIUR3_17732 TRIUR3_02568 EPlTURG00000002177 TRIUR3_00439 TRIUR3_01841
EPlTURG00000001567 TRIUR3_04757 TRIUR3_20346 TRIUR3_01089 TRIUR3_26572 TRIUR3_29018 TRIUR3_02861 TRIUR3_00948 TRIUR3_28688 TRIUR3_04589 TRIUR3_26549 TRIUR3_28710 TRIUR3_14056 TRIUR3_20753 TRIUR3_29560 EPlTURG00000001127 TRIUR3_05202 TRIUR3_18189 TRIUR3_02474 TRIUR3_13122 TRIUR3_18890 TRIUR3_08260 TRIUR3_17008 TRIUR3_13051 TRIUR3_03286
TRIUR3_13663 TRIUR3_11602 TRIUR3_12443 TRIUR3_04830 TRIUR3_34764 TRIUR3_03863 TRIUR3_31545 TRIUR3_35230 TRIUR3_29444 TRIUR3_05246 TRIUR3_14963 TRIUR3_15456 TRIUR3_32529 TRIUR3_29252 TRIUR3_35186 TRIUR3_20829 TRIUR3_16776 TRIUR3_09238 TRIUR3_14144 EPlTURG00000000377 TRIUR3_17208 TRIUR3_13272 TRIUR3_31972 TRIUR3_07663 TRIUR3_08700
TRIUR3_27260 TRIUR3_12715 TRIUR3_14553 EPlTURG00000002496 TRIUR3_16049 EPlTURG00000000439 TRIUR3_34830 TRIUR3_28026 TRIUR3_02684 TRIUR3_29681 TRIUR3_31542 TRIUR3_15051 TRIUR3_33565 TRIUR3_02935 TRIUR3_01377 TRIUR3_18260 TRIUR3_06137 TRIUR3_14571 TRIUR3_05740 TRIUR3_28767 TRIUR3_34793 TRIUR3_05895 TRIUR3_25828 TRIUR3_22524 TRIUR3_29233
TRIUR3_01378 EPlTURG00000000470 TRIUR3_14092 TRIUR3_32693 TRIUR3_07542 TRIUR3_21525 TRIUR3_16966 TRIUR3_25638 TRIUR3_22592 TRIUR3_35390 TRIUR3_30925 TRIUR3_18864 TRIUR3_00801 TRIUR3_22352 TRIUR3_15321 TRIUR3_19575 TRIUR3_20965 TRIUR3_15978 TRIUR3_11754 TRIUR3_22954 TRIUR3_00878 EPlTURG00000000217 TRIUR3_32812 EPlTURG00000001209 TRIUR3_07600
TRIUR3_06863 TRIUR3_01442 EPlTURG00000002205 TRIUR3_22298 TRIUR3_32139 EPlTURG00000002268 TRIUR3_09782 TRIUR3_06254 TRIUR3_19450 TRIUR3_25959 TRIUR3_22455 TRIUR3_33187 TRIUR3_05559 TRIUR3_30493 TRIUR3_11504 TRIUR3_32360 TRIUR3_16808 TRIUR3_07082 TRIUR3_23741 TRIUR3_17763 TRIUR3_22360 TRIUR3_00156 EPlTURG00000000729 TRIUR3_29558 TRIUR3_22442
EPlTURG00000001343 TRIUR3_06387 TRIUR3_14579 TRIUR3_14968 TRIUR3_23590 TRIUR3_09206 TRIUR3_06070 TRIUR3_14264 TRIUR3_35181 TRIUR3_11721 TRIUR3_18992 TRIUR3_33364 TRIUR3_33008 TRIUR3_09396 TRIUR3_27302 TRIUR3_02162 TRIUR3_00845 TRIUR3_19249 TRIUR3_31924 TRIUR3_26525 TRIUR3_30946 TRIUR3_05438 TRIUR3_22713 TRIUR3_04392 TRIUR3_26793
TRIUR3_25031 TRIUR3_20574 TRIUR3_32999 TRIUR3_10977 TRIUR3_00914 TRIUR3_04570 TRIUR3_30553 TRIUR3_10860 TRIUR3_30462 TRIUR3_31221 TRIUR3_02817 EPlTURG00000001320 TRIUR3_04625 TRIUR3_11631 TRIUR3_13121 TRIUR3_00214 TRIUR3_33650 TRIUR3_29941 TRIUR3_30432 TRIUR3_30563 TRIUR3_35392 TRIUR3_10107 TRIUR3_30854 TRIUR3_05207 TRIUR3_22842
TRIUR3_22971 TRIUR3_16933 TRIUR3_30892 EPlTURG00000002209 TRIUR3_35289 TRIUR3_32358 TRIUR3_16932 TRIUR3_22952
